A KEGG organism pathway
Organism: Niveispirillum cyanobacteriorum (Prokaryotes > Bacteria > Alphaproteobacteria > Niveispirillum)
Genes are placed on KEGG's reference pathway by orthology. The organism may not use every step.

Reaction sequence 1
Step 1: L-Aspartate => Iminoaspartate. L-Aspartate + Oxygen <=> Iminoaspartate + Hydrogen peroxide (R00481, EC 1.4.3.16). Catalysed by L-aspartate oxidase: C0V82_12445. Alternatively: L-Aspartate + NAD+ <=> Iminoaspartate + NADH + H+ (R07410, EC 1.4.1.21). Catalysed by aspartate dehydrogenase: C0V82_23335, C0V82_23365. Alternatively: L-Aspartate + NADP+ <=> Iminoaspartate + NADPH + H+ (R07407, EC 1.4.1.21). Catalysed by aspartate dehydrogenase: C0V82_23335, C0V82_23365.
Step 2: Iminoaspartate => Quinolinate. Quinolinate + 2 H2O + Orthophosphate <=> Iminoaspartate + Glycerone phosphate (R04292, EC 2.5.1.72). Catalysed by quinolinate synthase: C0V82_12450.
Step 3: Quinolinate => Nicotinate D-ribonucleotide. Nicotinate D-ribonucleotide + Diphosphate + CO2 <=> Quinolinate + 5-Phospho-alpha-D-ribose 1-diphosphate (R03348, EC 2.4.2.19). Catalysed by nicotinate-nucleotide pyrophosphorylase (carboxylating): C0V82_12440.
Step 4: Nicotinate D-ribonucleotide <=> Deamino-NAD+. ATP + Nicotinate D-ribonucleotide <=> Diphosphate + Deamino-NAD+ (R03005, EC 2.7.7.18). Catalysed by nicotinate-nucleotide adenylyltransferase: C0V82_04750.
Step 5: Deamino-NAD+ => NAD+. ATP + Deamino-NAD+ + Ammonia <=> AMP + Diphosphate + NAD+ (R00189, EC 6.3.1.5). Catalysed by NAD+ synthase: C0V82_02895.

Further reactions
  Maleamate => Maleic acid. Maleic acid + Ammonia <=> Maleamate + H2O (R03540, EC 3.5.1.107). Catalysed by maleamate amidohydrolase: C0V82_13835, C0V82_18220, C0V82_18420, C0V82_18480.
  Maleic acid <=> Fumarate (R01087, EC 5.2.1.1). Catalysed by maleate isomerase: C0V82_17475.
  Succinate semialdehyde => Succinate. Succinate semialdehyde + NAD+ + H2O <=> Succinate + NADH + H+ (R00713, EC 1.2.1.16). Catalysed by succinate-semialdehyde dehydrogenase / glutarate-semialdehyde dehydrogenase: C0V82_01295, gabD (C0V82_01460), gabD (C0V82_19370), gabD (C0V82_25145).
  Succinate semialdehyde => Succinate. Succinate semialdehyde + NADP+ + H2O <=> Succinate + NADPH + H+ (R00714, EC 1.2.1.16, 1.2.1.79). Catalysed by succinate-semialdehyde dehydrogenase / glutarate-semialdehyde dehydrogenase: C0V82_01295, gabD.
  Nicotinate D-ribonucleotide <=> Nicotinate. Nicotinate D-ribonucleotide + Diphosphate + ADP + Orthophosphate <=> Nicotinate + 5-Phospho-alpha-D-ribose 1-diphosphate + ATP + H2O + H+ (R01724, EC 6.3.4.21). Catalysed by nicotinate phosphoribosyltransferase: C0V82_00310.
  Nicotinate D-ribonucleotide => Nicotinate D-ribonucleoside. Nicotinate D-ribonucleotide + H2O <=> Nicotinate D-ribonucleoside + Orthophosphate (R03346, EC 3.1.3.5). Catalysed by 5'/3'-nucleotidase: C0V82_03800, C0V82_04105.
  Deamino-NAD+ => Nicotinate D-ribonucleotide. Deamino-NAD+ + H2O <=> AMP + Nicotinate D-ribonucleotide (R03004, EC 3.6.1.22, 3.6.1.9). Catalysed by NAD+ diphosphatase: C0V82_19550; nucleoside triphosphate diphosphatase: C0V82_04560.
  Nicotinamide => Nicotinate. Nicotinamide + H2O <=> Nicotinate + Ammonia (R01268, EC 3.5.1.19). Catalysed by nicotinamidase/pyrazinamidase: C0V82_04895.
  NAD+ => Nicotinamide D-ribonucleotide. NAD+ + H2O <=> AMP + Nicotinamide D-ribonucleotide (R00103, EC 3.6.1.22, 3.6.1.9). Catalysed by NAD+ diphosphatase: C0V82_19550; nucleoside triphosphate diphosphatase: C0V82_04560.
  Nicotinamide D-ribonucleotide <=> NAD+. ATP + Nicotinamide D-ribonucleotide <=> Diphosphate + NAD+ (R00137, EC 2.7.7.18). Catalysed by nicotinate-nucleotide adenylyltransferase: C0V82_04750.
  NAD+ => NADP+. ATP + NAD+ <=> ADP + NADP+ (R00104, EC 2.7.1.23). Catalysed by NAD+ kinase: C0V82_00440.
  NAD+ => Nicotinamide. NAD+ + Histone N6-acetyl-L-lysine + H2O <=> Nicotinamide + Histone-L-lysine + O-Acetyl-ADP-ribose + H+ (R10633, EC 2.3.1.286). Catalysed by NAD-dependent protein deacetylase/lipoamidase: C0V82_22015.
  NAD+ => Nicotinamide. NAD+ + Protein N6-acetyl-L-lysine + H2O <=> Nicotinamide + Protein lysine + O-Acetyl-ADP-ribose + H+ (R10634, EC 2.3.1.286). Catalysed by NAD-dependent protein deacetylase/lipoamidase: C0V82_22015.
  NAD+ <=> NADP+. NADPH + NAD+ + H+ <=> NADP+ + NADH + H+ (R13176, EC 7.1.1.1). Catalysed by proton-translocating NAD(P)+ transhydrogenase subunit alpha: C0V82_09035, C0V82_09040; proton-translocating NAD(P)+ transhydrogenase subunit beta: C0V82_09045.
  Nicotinamide D-ribonucleotide => Nicotinate D-ribonucleotide. Nicotinamide D-ribonucleotide + H2O <=> Nicotinate D-ribonucleotide + Ammonia (R02322, EC 3.5.1.42). Catalysed by nicotinamide-nucleotide amidase: C0V82_04650.
  Nicotinamide D-ribonucleotide => Nicotinamide-beta-riboside. Nicotinamide D-ribonucleotide + H2O <=> Nicotinamide-beta-riboside + Orthophosphate (R02323, EC 3.1.3.5). Catalysed by 5'/3'-nucleotidase: C0V82_03800, C0V82_04105.

The pathway described above: Nicotinate and nicotinamide metabolism - Niveispirillum cyanobacteriorum
KEGG pathway ncb00760
Class: Metabolism > Metabolism of cofactors and vitamins

Modules complete in this genome
  NAD biosynthesis, aspartate => quinolinate => NAD (M00115)
